MapMan bin: Cytoskeleton organisation > microfilament network > actin organisation > regulator protein (WALLIN)
Species: Setaria viridis
Database: MapMan bin assignment (PLAZA 5.0)
Identifier: 20.2.3.3
Parent bin: Cytoskeleton organisation > microfilament network > actin organisation

Genes assigned to this bin (2):
- LOC117864328 (uncharacterized LOC117864328)
- LOC117866753 (uncharacterized LOC117866753)
